Fatty acid biosynthesis in Mycobacterium liflandii (strain 128FXT)
Subsystem of Path2Models BMID000000142098, a genome-scale metabolic model of Mycobacterium liflandii (strain 128FXT). It holds 47 reactions and 20 genes.
The model assigns no subsystems; reactions are grouped by the KEGG pathway of their KEGG reaction, so a group may be only a fragment of its pathway. Arrows are two-way because the pipeline did not curate directions.

reaction | equation | compartment | EC | gene rule | PMID
MNXR59480_i: Acyl-[acyl-carrier-protein],hydrogen-donor:oxygen oxidoreductase | Oleoyl-[acyl-carrier protein] + 2 H2O + an oxidized electron acceptor <-> Octadecanoyl-[acyl-carrier protein] + AH2 + dioxygen | intracellular | 1.14.19.2 | MULP_03954 or MULP_04589 or MULP_05089 | -
MNXR1839_i: R07765 | H(+) + NADH(2-) + (2E)-Octadecenoyl-[acp] <-> Octadecanoyl-[acyl-carrier protein] + NAD(+) | intracellular | 1.3.1.93 | MULP_04134 | -
MNXR36491_i: R08163 | stearate + holo-[acyl-carrier protein] <-> Octadecanoyl-[acyl-carrier protein] + H2O | intracellular | 3.1.2.14 | MULP_04134 | -
MNXR1843_i: Butyryl-[acyl-carrier protein]:malonyl-CoA C-acyltransferase(decarboxylating, oxoacyl- and enoyl-reducing) | H(+) + NADH(2-) + But-2-enoyl-[acyl-carrier protein] <-> Butyryl-[acp] + NAD(+) | intracellular | 1.3.1.9, 2.3.1.86 | MULP_04134 | -
MNXR36125_i: butyryl-[acyl-carrier protein]:malonyl-[acyl-carrier-protein] C-acyltransferase (decarboxylating) | CO(2) + 3-Oxohexanoyl-[acp] + holo-[acyl-carrier protein] <-> carboxyacetyl-[acyl-carrier protein] + Butyryl-[acp] | intracellular | 2.3.1.179, 2.3.1.180, 2.3.1.41, 2.3.1.85, 2.3.1.86 | MULP_04134 | -
MNXR1844_i: Butyryl-[acyl-carrier protein]:malonyl-CoA C-acyltransferase(decarboxylating, oxoacyl- and enoyl-reducing and thioester-hydrolysing) | H(+) + But-2-enoyl-[acyl-carrier protein] + NADPH <-> Butyryl-[acp] + NADP(+) | intracellular | 1.3.1.10 | MULP_04134 | -
MNXR192_i: R07763 | H(+) + 3-Oxostearoyl-[acp] + NADPH <-> 3-Hydroxyoctadecanoyl-[acp] + NADP(+) | intracellular | 1.1.1.100 | MULP_00504 or MULP_04198 or MULP_05238 or MULP_05306 or MULP_04134 | -
MNXR148_i: R07764 | H2O + (2E)-Octadecenoyl-[acp] <-> 3-Hydroxyoctadecanoyl-[acp] | intracellular | 4.2.1.134 | MULP_04134 | -
MNXR190_i: (3R)-3-Hydroxypalmitoyl-[acyl-carrier-protein]:NADP+ oxidoreductase | H(+) + 3-oxopalmitoyl-[acyl-carrier protein] + NADPH <-> (3R)-3-Hydroxypalmitoyl-[acyl-carrier protein] + NADP(+) | intracellular | 1.1.1.100, 2.3.1.85, 2.3.1.86 | MULP_00504 or MULP_04198 or MULP_05238 or MULP_05306 or MULP_04134 | -
MNXR146_i: (3R)-3-Hydroxypalmitoyl-[acyl-carrier-protein] hydro-lyase | H2O + trans-Hexadec-2-enoyl-[acp] <-> (3R)-3-Hydroxypalmitoyl-[acyl-carrier protein] | intracellular | 2.3.1.85, 2.3.1.86, 4.2.1.59, 4.2.1.61 | MULP_04134 | -
MNXR188_i: (3R)-3-Hydroxytetradecanoyl-[acyl-carrier-protein]:NADP+ oxidoreductase | H(+) + 3-Oxotetradecanoyl-[acp] + NADPH <-> (3R)-3-Hydroxytetradecanoyl-[acyl-carrier protein] + NADP(+) | intracellular | 1.1.1.100, 2.3.1.85, 2.3.1.86 | MULP_00504 or MULP_04198 or MULP_05238 or MULP_05306 or MULP_04134 | -
MNXR144_i: (3R)-3-Hydroxypalmitoyl-[acyl-carrier-protein] hydro-lyase | H2O + trans-Tetradec-2-enoyl-[acp] <-> (3R)-3-Hydroxytetradecanoyl-[acyl-carrier protein] | intracellular | 2.3.1.85, 2.3.1.86, 4.2.1.59, 4.2.1.61 | MULP_04134 | -
MNXR186_i: (3R)-3-Hydroxydodecanoyl-[acyl-carrier-protein]:NADP+ oxidoreductase | H(+) + 3-Oxododecanoyl-[acp] + NADPH <-> (R)-3-Hydroxydodecanoyl-[acp] + NADP(+) | intracellular | 1.1.1.100, 2.3.1.85, 2.3.1.86 | MULP_00504 or MULP_04198 or MULP_05238 or MULP_05306 or MULP_04134 | -
MNXR142_i: (3R)-3-Hydroxybutanoyl-[acyl-carrier-protein] hydro-lyase | H2O + trans-Dodec-2-enoyl-[acp] <-> (R)-3-Hydroxydodecanoyl-[acp] | intracellular | 2.3.1.85, 2.3.1.86, 4.2.1.58, 4.2.1.59, 4.2.1.60, 4.2.1.61 | MULP_04134 | -
MNXR185_i: (3R)-3-Hydroxydecanoyl-[acyl-carrier-protein]:NADP+ oxidoreductase | H(+) + 3-Oxodecanoyl-[acp] + NADPH <-> (3R)-3-Hydroxydecanoyl-[acyl-carrier protein] + NADP(+) | intracellular | 1.1.1.100, 2.3.1.85, 2.3.1.86 | MULP_00504 or MULP_04198 or MULP_05238 or MULP_05306 or MULP_04134 | -
MNXR141_i: (3R)-3-Hydroxybutanoyl-[acyl-carrier-protein] hydro-lyase | H2O + trans-Dec-2-enoyl-[acp] <-> (3R)-3-Hydroxydecanoyl-[acyl-carrier protein] | intracellular | 2.3.1.85, 2.3.1.86, 4.2.1.58, 4.2.1.59, 4.2.1.60, 4.2.1.61 | MULP_04134 | -
MNXR196_i: (3R)-3-Hydroxyoctanoyl-[acyl-carrier-protein]:NADP+ oxidoreductase | H(+) + 3-Oxooctanoyl-[acp] + NADPH <-> (3R)-3-Hydroxyoctanoyl-[acyl-carrier protein] + NADP(+) | intracellular | 1.1.1.100, 2.3.1.85, 2.3.1.86 | MULP_00504 or MULP_04198 or MULP_05238 or MULP_05306 or MULP_04134 | -
MNXR152_i: (3R)-3-Hydroxybutanoyl-[acyl-carrier-protein] hydro-lyase | H2O + trans-Oct-2-enoyl-[acp] <-> (3R)-3-Hydroxyoctanoyl-[acyl-carrier protein] | intracellular | 2.3.1.85, 2.3.1.86, 4.2.1.58, 4.2.1.59, 4.2.1.61 | MULP_04134 | -
MNXR195_i: (3R)-3-Hydroxyhexanoyl-[acyl-carrier-protein]:NADP+ oxidoreductase | H(+) + 3-Oxohexanoyl-[acp] + NADPH <-> (R)-3-Hydroxyhexanoyl-[acp] + NADP(+) | intracellular | 1.1.1.100, 2.3.1.85, 2.3.1.86 | MULP_00504 or MULP_04198 or MULP_05238 or MULP_05306 or MULP_04134 | -
MNXR151_i: (3R)-3-Hydroxybutanoyl-[acyl-carrier-protein] hydro-lyase | H2O + trans-Hex-2-enoyl-[acp] <-> (R)-3-Hydroxyhexanoyl-[acp] | intracellular | 2.3.1.85, 2.3.1.86, 4.2.1.58, 4.2.1.59 | MULP_04134 | -
MNXR15709_i: (3R)-3-Hydroxybutanoyl-[acyl-carrier protein]:NADP+ oxidoreductase | H(+) + acetoacetyl-[acyl-carrier protein] + NADPH <-> NADP(+) + (3R)-3-Hydroxybutanoyl-[acyl-carrier protein] | intracellular | 1.1.1.100, 2.3.1.85, 2.3.1.86 | MULP_00504 or MULP_04198 or MULP_05238 or MULP_05306 or MULP_04134 | -
MNXR7646_i: (3R)-3-Hydroxybutanoyl-[acyl-carrier-protein] hydro-lyase | H2O + But-2-enoyl-[acyl-carrier protein] <-> (3R)-3-Hydroxybutanoyl-[acyl-carrier protein] | intracellular | 4.2.1.58, 4.2.1.59 | MULP_04134 | -
MNXR1836_i: Hexadecanoyl-[acyl-carrier protein:malonyl-CoA C-acyltransferase(decarboxylating, oxoacyl- and enoyl-reducing and thioester-hydrolysing) | H(+) + trans-Hexadec-2-enoyl-[acp] + NADPH <-> NADP(+) + palmitoyl-[acyl-carrier protein] | intracellular | 1.3.1.10, 2.3.1.85 | MULP_04134 | -
MNXR60675_i: R08161 | 2 H2O + an oxidized electron acceptor + Hexadecenoyl-[acyl-carrier protein] <-> AH2 + dioxygen + palmitoyl-[acyl-carrier protein] | intracellular | 1.14.19.2 | MULP_03954 or MULP_04589 or MULP_05089 | -
MNXR1835_i: Hexadecanoyl-[acyl-carrier protein]:malonyl-CoA C-acyltransferase(decarboxylating, oxoacyl- and enoyl-reducing) | H(+) + NADH(2-) + trans-Hexadec-2-enoyl-[acp] <-> NAD(+) + palmitoyl-[acyl-carrier protein] | intracellular | 1.3.1.9, 2.3.1.86 | MULP_04134 | -
MNXR36453_i: R07762 | CO(2) + 3-Oxostearoyl-[acp] + holo-[acyl-carrier protein] <-> carboxyacetyl-[acyl-carrier protein] + palmitoyl-[acyl-carrier protein] | intracellular | 2.3.1.179, 2.3.1.199, 2.3.1.41 | MULP_04134 | -
MNXR26748_i: Oleoyl-[acyl-carrier protein] hydrolase | H2O + palmitoyl-[acyl-carrier protein] <-> H(+) + palmitate + holo-[acyl-carrier protein] | intracellular | 2.3.1.85, 3.1.2.14 | MULP_04134 | -
MNXR35617_i: acetyl-CoA:[acyl-carrier-protein] S-acetyltransferase | CoA + acetyl-[acyl-carrier protein] <-> acetyl-CoA(4-) + holo-[acyl-carrier protein] | intracellular | 2.3.1.179, 2.3.1.180, 2.3.1.38, 2.3.1.41, 2.3.1.85, 2.3.1.86 | MULP_03448 or MULP_03723 or MULP_03724 or MULP_04134 | -
MNXR36022_i: Acyl-[acyl-carrier-protein]:malonyl-[acyl-carrier-protein] C-acyltransferase (decarboxylating) | acetyl-[acyl-carrier protein] + carboxyacetyl-[acyl-carrier protein] <-> acetoacetyl-[acyl-carrier protein] + CO(2) + holo-[acyl-carrier protein] | intracellular | 2.3.1.179, 2.3.1.180, 2.3.1.41, 2.3.1.85, 2.3.1.86 | MULP_03448 or MULP_03723 or MULP_03724 or MULP_04134 | -
MNXR35619_i: Malonyl-CoA:[acyl-carrier-protein] S-malonyltransferase | CoA + carboxyacetyl-[acyl-carrier protein] <-> malonyl-CoA(5-) + holo-[acyl-carrier protein] | intracellular | 2.3.1.0, 2.3.1.39, 2.3.1.85, 2.3.1.86 | MULP_01105 or MULP_03597 | -
MNXR36126_i: hexanoyl-[acyl-carrier protein]:malonyl-[acyl-carrier-protein] C-acyltransferase (decarboxylating) | CO(2) + 3-Oxooctanoyl-[acp] + holo-[acyl-carrier protein] <-> carboxyacetyl-[acyl-carrier protein] + Hexanoyl-[acp] | intracellular | 2.3.1.179, 2.3.1.180, 2.3.1.41, 2.3.1.85, 2.3.1.86 | MULP_04134 | -
MNXR1845_i: Hexanoyl-[acyl-carrier protein]:malonyl-CoA C-acyltransferase(decarboxylating, oxoacyl- and enoyl-reducing) | H(+) + NADH(2-) + trans-Hex-2-enoyl-[acp] <-> Hexanoyl-[acp] + NAD(+) | intracellular | 1.3.1.9, 2.3.1.86 | MULP_04134 | -
MNXR1846_i: Hexanoyl-[acyl-carrier protein]:oxoacyl- and enoyl-reducing and thioester-hydrolysing) | H(+) + trans-Hex-2-enoyl-[acp] + NADPH <-> Hexanoyl-[acp] + NADP(+) | intracellular | 1.3.1.10, 2.3.1.85 | MULP_04134 | -
MNXR1832_i: Tetradecanoyl-[acyl-carrier protein]:malonyl-CoA C-acyltransferase(decarboxylating, oxoacyl- and enoyl-reducing and thioester-hydrolysing) | H(+) + trans-Tetradec-2-enoyl-[acp] + NADPH <-> NADP(+) + myristoyl-[acyl-carrier protein] | intracellular | 1.3.1.10, 2.3.1.85 | MULP_04134 | -
MNXR36129_i: Tetradecanoyl-[acyl-carrier protein]:malonyl-[acyl-carrier-protein] C-acyltransferase (decarboxylating) | CO(2) + 3-oxopalmitoyl-[acyl-carrier protein] + holo-[acyl-carrier protein] <-> carboxyacetyl-[acyl-carrier protein] + myristoyl-[acyl-carrier protein] | intracellular | 2.3.1.179, 2.3.1.180, 2.3.1.41, 2.3.1.85, 2.3.1.86 | MULP_04134 | -
MNXR36127_i: Octanoyl-[acyl-carrier protein]:malonyl-[acyl-carrier-protein] C-acyltransferase (decarboxylating) | CO(2) + 3-Oxodecanoyl-[acp] + holo-[acyl-carrier protein] <-> carboxyacetyl-[acyl-carrier protein] + octanoyl-[acyl-carrier protein] | intracellular | 2.3.1.179, 2.3.1.180, 2.3.1.41, 2.3.1.85, 2.3.1.86 | MULP_04134 | -
MNXR36128_i: Decanoyl-[acyl-carrier protein]:malonyl-[acyl-carrier-protein] C-acyltransferase (decarboxylating) | CO(2) + 3-Oxododecanoyl-[acp] + holo-[acyl-carrier protein] <-> decanoyl-[acyl-carrier protein] + carboxyacetyl-[acyl-carrier protein] | intracellular | 2.3.1.179, 2.3.1.180, 2.3.1.41, 2.3.1.85, 2.3.1.86 | MULP_04134 | -
MNXR1825_i: Decanoyl-[acyl-carrier protein]:malonyl-CoA C-acyltransferase(decarboxylating, oxoacyl- and enoyl-reducing) | H(+) + NADH(2-) + trans-Dec-2-enoyl-[acp] <-> decanoyl-[acyl-carrier protein] + NAD(+) | intracellular | 1.3.1.9, 2.3.1.86 | MULP_04134 | -
MNXR1826_i: Decanoyl-[acyl-carrier protein]:malonyl-CoA C-acyltransferase(decarboxylating, oxoacyl- and enoyl-reducing and thioester-hydrolysing) | H(+) + trans-Dec-2-enoyl-[acp] + NADPH <-> decanoyl-[acyl-carrier protein] + NADP(+) | intracellular | 1.3.1.10, 2.3.1.85 | MULP_04134 | -
MNXR55309_i: Dodecanoyl-[acyl-carrier protein]: malonyl-CoA C-acyltransferase(decarboxylating, oxoacyl- and enoyl-reducing and thioester-hydrolysing) | H(+) + trans-Dodec-2-enoyl-[acp] + NADPH <-> NADP(+) + a dodecanoyl-[acp] | intracellular | 1.3.1.10, 2.3.1.85 | MULP_04134 | -
MNXR54913_i: dodecanoyl-[acyl-carrier-protein]:malonyl-[acyl-carrier-protein] C-acyltransferase (decarboxylating) | CO(2) + 3-Oxotetradecanoyl-[acp] + holo-[acyl-carrier protein] <-> carboxyacetyl-[acyl-carrier protein] + a dodecanoyl-[acp] | intracellular | 2.3.1.179, 2.3.1.180, 2.3.1.41, 2.3.1.85, 2.3.1.86 | MULP_04134 | -
MNXR55308_i: Dodecanoyl-[acyl-carrier protein]:malonyl-CoA C-acyltransferase(decarboxylating, oxoacyl- and enoyl-reducing) | H(+) + NADH(2-) + trans-Dodec-2-enoyl-[acp] <-> a dodecanoyl-[acp] + NAD(+) | intracellular | 1.3.1.9, 2.3.1.86 | MULP_04134 | -
MNXR1847_i: Octanoyl-[acyl-carrier protein]:malonyl-CoA C-acyltransferase(decarboxylating, oxoacyl- and enoyl-reducing) | H(+) + NADH(2-) + trans-Oct-2-enoyl-[acp] <-> NAD(+) + octanoyl-[acyl-carrier protein] | intracellular | 1.3.1.9, 2.3.1.86 | MULP_04134 | -
MNXR1831_i: Tetradecanoyl-[acyl-carrier protein]:malonyl-CoA C-acyltransferase(decarboxylating, oxoacyl- and enoyl-reducing) | H(+) + NADH(2-) + trans-Tetradec-2-enoyl-[acp] <-> myristoyl-[acyl-carrier protein] + NAD(+) | intracellular | 1.3.1.9, 2.3.1.86 | MULP_04134 | -
MNXR1848_i: Octanoyl-[acyl-carrier protein]:malonyl-CoA C-acyltransferase(decarboxylating, oxoacyl- and enoyl-reducing and thioester-hydrolysing) | H(+) + trans-Oct-2-enoyl-[acp] + NADPH <-> NADP(+) + octanoyl-[acyl-carrier protein] | intracellular | 1.3.1.10, 2.3.1.85 | MULP_04134 | -
MNXR358_i: Acetyl-CoA:carbon-dioxide ligase (ADP-forming) | H(+) + malonyl-CoA(5-) + ADP + phosphate <-> acetyl-CoA(4-) + ATP + bicarbonate | intracellular | 6.4.1.2 | MULP_04836 or MULP_01411 or MULP_04094 | -
MNXR2003_i: Palmitate:CoA ligase (AMP-forming) | diphosphate(3-) + AMP + palmitoyl-CoA <-> palmitate + CoA + ATP | intracellular | 6.2.1.12, 6.2.1.3 | MULP_01750 or MULP_03082 or MULP_03460 or MULP_05592 | -

Genes: MULP_03954, MULP_04589, MULP_05089, MULP_00504, MULP_04198, MULP_05238, MULP_05306, MULP_04134, MULP_03448, MULP_03723, MULP_03724, MULP_01105, MULP_03597, MULP_01750, MULP_03082, MULP_03460, MULP_05592, MULP_04836, MULP_01411, MULP_04094